Isopentenyl diphosphate biosynthesis via DXP pathway in Pseudanabaena biceps PCC 7429

Class: Isoprenoid biosynthesis. Proteins placed by automatic annotation (unreviewed entries).

Sub-pathway: isopentenyl diphosphate from 1-deoxy-D-xylulose 5-phosphate
Step 1 of 6: 1-deoxy-D-xylulose-5-phosphate reductoisomerase (EC 1.1.1.267). Genes: dxr (Pse7429DRAFT_3433, L8MWU8)
  2-C-methyl-D-erythritol 4-phosphate + NADP(+) = 1-deoxy-D-xylulose 5-phosphate + NADPH + H(+) [RHEA:13717]
Step 2 of 6: 2-C-methyl-D-erythritol 4-phosphate cytidylyltransferase (EC 2.7.7.60). Genes: ispD (Pse7429DRAFT_2753, L8MWW7)
  2-C-methyl-D-erythritol 4-phosphate + CTP + H(+) = 4-CDP-2-C-methyl-D-erythritol + diphosphate [RHEA:13429]
Step 3 of 6: 4-(cytidine 5'-diphospho)-2-C-methyl-D-erythritol kinase (EC 2.7.1.148). Genes: ispE (Pse7429DRAFT_1221, L8N2D2)
  4-CDP-2-C-methyl-D-erythritol + ATP = 4-CDP-2-C-methyl-D-erythritol 2-phosphate + ADP + H(+) [RHEA:18437]
Step 4 of 6: 2-C-methyl-D-erythritol 2,4-cyclodiphosphate synthase (EC 4.6.1.12). Genes: ispF (Pse7429DRAFT_1582, L8N4U0)
  4-CDP-2-C-methyl-D-erythritol 2-phosphate = 2-C-methyl-D-erythritol 2,4-cyclic diphosphate + CMP [RHEA:23864]
Step 5 of 6: (E)-4-hydroxy-3-methylbut-2-enyl-diphosphate synthase (ferredoxin) (EC 1.17.7.1). Genes: ispG (Pse7429DRAFT_2481, L8N0S7)
  (2E)-4-hydroxy-3-methylbut-2-enyl diphosphate + 2 oxidized [2Fe-2S]-[ferredoxin] + H2O = 2-C-methyl-D-erythritol 2,4-cyclic diphosphate + 2 reduced [2Fe-2S]-[ferredoxin] + H(+) [RHEA:26119]
Step 6 of 6: 4-hydroxy-3-methylbut-2-enyl diphosphate reductase (EC 1.17.7.4). Genes: ispH (Pse7429DRAFT_2787, L8MVP5)
  isopentenyl diphosphate + 2 oxidized [2Fe-2S]-[ferredoxin] + H2O = (2E)-4-hydroxy-3-methylbut-2-enyl diphosphate + 2 reduced [2Fe-2S]-[ferredoxin] + 2 H(+) [RHEA:24488]
  dimethylallyl diphosphate + 2 oxidized [2Fe-2S]-[ferredoxin] + H2O = (2E)-4-hydroxy-3-methylbut-2-enyl diphosphate + 2 reduced [2Fe-2S]-[ferredoxin] + 2 H(+) [RHEA:24825]
